Mismatch repair - Bacillus xiamenensis
KEGG pathway bxi03430
Organism: Bacillus xiamenensis (Prokaryotes > Bacteria > Bacilli > Bacillus)
The steps and any description are KEGG's general ones. This genome's genes are matched to them by orthology.
Class: Genetic Information Processing > Replication and repair

## Genes
BK049_00030: DNA mismatch repair protein MutS [K03555]
BK049_14420: endonuclease MutS2 [K07456]
BK049_00025: DNA mismatch repair protein MutL [K03572]
BK049_02335: ATP-dependent DNA helicase Rep [K03657; EC 5.6.2.4]
BK049_04680: ATP-dependent DNA helicase PcrA [K03657; EC 5.6.2.4]
BK049_11850: DNA helicase UvrD [K03657; EC 5.6.2.4]
BK049_16115: exodeoxyribonuclease VII large subunit [K03601; EC 3.1.11.6]
BK049_16120: exodeoxyribonuclease VII small subunit [K03602; EC 3.1.11.6]
BK049_14970: single-stranded-DNA-specific exonuclease RecJ [K07462; EC 3.1.-.-]
BK049_08390: single-stranded DNA-binding protein [K03111]
BK049_14195: DNA polymerase III subunit alpha [K02337; EC 2.7.7.7]
polC (BK049_00290): PolC-type DNA polymerase III [K03763; EC 2.7.7.7]
BK049_08290: DNA polymerase III subunit beta [K02338; EC 2.7.7.7]
BK049_08090: DNA polymerase III subunit gamma/tau [K02343; EC 2.7.7.7]
BK049_15495: DNA polymerase III subunit delta [K02340; EC 2.7.7.7]
BK049_08005: DNA polymerase III subunit delta' [K02341; EC 2.7.7.7]
ligA (BK049_04675): DNA ligase (NAD(+)) LigA [K01972; EC 6.5.1.2]
